L-valine degradation in Cettia cetti

Class: Amino-acid degradation. Proteins placed by automatic annotation (unreviewed entries).

Member: 3-hydroxyisobutyryl-CoA hydrolase (EC 3.1.2.4). Genes: Hibch (CETCET_R12301, A0A7L3QHA0)
  3-hydroxy-2-methylpropanoyl-CoA + H2O = 3-hydroxy-2-methylpropanoate + CoA + H(+) [RHEA:20888]
